Lipoprotein biosynthesis (signal peptide cleavage) in Sulfurimonas crateris

Class: Protein modification. Proteins placed by automatic annotation (unreviewed entries).

Other members. Genes: lspA (FCU45_09115, A0A4U2Z445)
